DTTP biosynthesis in Silvanigrella paludirubra

Class: Pyrimidine metabolism. Proteins placed by automatic annotation (unreviewed entries).

Member: thymidylate synthase (FAD) (EC 2.1.1.148). Genes: thyX (GCL60_15150, A0A6N6VNR5)
  dUMP + (6R)-5,10-methylene-5,6,7,8-tetrahydrofolate + NADPH + H(+) = dTMP + (6S)-5,6,7,8-tetrahydrofolate + NADP(+) [RHEA:29043]
